# Phytohormone action > abscisic acid > biosynthesis > neoxanthin synthase (ABA4)

Organism: Utricularia gibba
Source: MapMan bin assignment (PLAZA 5.0)

Genes assigned to this bin (2):
- unitig_32.g11889
- unitig_748.g8751

Identifier: 11.1.1.2
Parent bin: Phytohormone action > abscisic acid > biosynthesis
